Mannose type O-glycan biosynthesis - Umezawaea sp. Da 62-37
KEGG pathway ume00515
Organism: Umezawaea sp. Da 62-37 (Prokaryotes > Bacteria > Actinomycetota > Umezawaea)
The steps and any description are KEGG's general ones. This genome's genes are matched to them by orthology.
Class: Metabolism > Glycan biosynthesis and metabolism

Reactions
* Dolichyl phosphate D-mannose + [Protein]-L-serine => (Man)1 (Ser/Thr)1. Dolichyl phosphate D-mannose + [Protein]-L-serine <=> Dolichyl phosphate + G13027 (R07620, EC 2.4.1.109). Catalysed by dolichyl-phosphate-mannose-protein mannosyltransferase: RM788_29070.
